Organism: Marchantia polymorpha
Source: MapMan bin assignment (PLAZA 5.0)

Genes assigned to this bin (2):
- Mapoly0009s0085
- Mapoly0068s0040

MapMan bin: Nutrient uptake > phosphorus assimilation > phosphate uptake > phosphate transporter trafficking factor (PHF1)
Identifier: 25.3.2.3
Parent bin: Nutrient uptake > phosphorus assimilation > phosphate uptake
